L-threonine biosynthesis in Candida dubliniensis CD36

Class: Amino-acid biosynthesis. Proteins placed by automatic annotation (unreviewed entries).

Sub-pathway: L-threonine from L-aspartate
Step 2 of 5: aspartate-semialdehyde dehydrogenase (EC 1.2.1.11). Genes: Cd36_17220 (B9WAT0)
  L-aspartate 4-semialdehyde + phosphate + NADP(+) = 4-phospho-L-aspartate + NADPH + H(+) [RHEA:24284]
Step 3 of 5: homoserine dehydrogenase (EC 1.1.1.3). Genes: Cd36_02440 (B9W745)
  L-homoserine + NADP(+) = L-aspartate 4-semialdehyde + NADPH + H(+) [RHEA:15761]
Step 4 of 5: homoserine kinase (EC 2.7.1.39). Genes: Cd36_50650 (B9WH06)
  L-homoserine + ATP = O-phospho-L-homoserine + ADP + H(+) [RHEA:13985]
Step 5 of 5: threonine synthase (EC 4.2.3.1). Genes: Cd36_52080 (B9WHF0)
  O-phospho-L-homoserine + H2O = L-threonine + phosphate [RHEA:10840]
